# Glycerophospholipid metabolism - Rhodocyclaceae bacterium Thauera-like
KEGG pathway rbh00564
Organism: Rhodocyclaceae bacterium Thauera-like (Prokaryotes > Bacteria > Betaproteobacteria > unclassified Rhodocyclaceae)
Projected from a reference pathway through KEGG orthologs, so not all of it need apply to this organism.
Class: Metabolism > Lipid metabolism

Phosphatidylethanolamine (PE) biosynthesis, PA => PS => PE (module M00093, complete in this genome):
Step 1: Phosphatidate => CDP-diacylglycerol. CTP + Phosphatidate <=> Diphosphate + CDP-diacylglycerol (R01799, EC 2.7.7.41). Catalysed by phosphatidate cytidylyltransferase: B4966_07770.
Step 2: CDP-diacylglycerol => Phosphatidylserine. CDP-diacylglycerol + L-Serine <=> CMP + Phosphatidylserine (R01800, EC 2.7.8.8). Catalysed by CDP-diacylglycerol---serine O-phosphatidyltransferase: B4966_06085.
Step 3: Phosphatidylserine => Phosphatidylethanolamine. Phosphatidylserine <=> Phosphatidylethanolamine + CO2 (R02055, EC 4.1.1.65). Catalysed by phosphatidylserine decarboxylase: B4966_09265.

Further reactions:
- 1,2-Diacyl-sn-glycerol => Phosphatidate. ATP + 1,2-Diacyl-sn-glycerol <=> ADP + Phosphatidate (R02240, EC 2.7.1.107). Catalysed by diacylglycerol kinase (ATP): B4966_12770.
- sn-Glycero-3-phosphocholine => sn-Glycerol 3-phosphate + Choline. sn-Glycero-3-phosphocholine + H2O <=> Choline + sn-Glycerol 3-phosphate (R01030, EC 3.1.4.46). Catalysed by glycerophosphoryl diester phosphodiesterase: B4966_05235.
- sn-Glycerol 3-phosphate <=> Glycerone phosphate. sn-Glycerol 3-phosphate + NAD+ <=> Glycerone phosphate + NADH + H+ (R00842, EC 1.1.1.94). Catalysed by glycerol-3-phosphate dehydrogenase (NAD(P)+): B4966_03830.
- 1-Acyl-sn-glycerol 3-phosphate => Phosphatidate. Phosphatidate + CoA <=> 1-Acyl-sn-glycerol 3-phosphate + Acyl-CoA (R02241, EC 2.3.1.51). Catalysed by 1-acyl-sn-glycerol-3-phosphate acyltransferase: B4966_12795, B4966_11770.
- sn-Glycerol 3-phosphate <=> Glycerone phosphate. sn-Glycerol 3-phosphate + NADP+ <=> Glycerone phosphate + NADPH + H+ (R00844, EC 1.1.1.94). Catalysed by glycerol-3-phosphate dehydrogenase (NAD(P)+): B4966_03830.
- sn-Glycerol 3-phosphate => 1-Acyl-sn-glycerol 3-phosphate. Acyl phosphate + sn-Glycerol 3-phosphate <=> 1-Acyl-sn-glycerol 3-phosphate + Orthophosphate (R12241, EC 2.3.1.275). Catalysed by acyl phosphate:glycerol-3-phosphate acyltransferase: B4966_11140.
- sn-Glycero-3-phosphoethanolamine => Ethanolamine + sn-Glycerol 3-phosphate. sn-Glycero-3-phosphoethanolamine + H2O <=> Ethanolamine + sn-Glycerol 3-phosphate (R01470, EC 3.1.4.46). Catalysed by glycerophosphoryl diester phosphodiesterase: B4966_05235.
- CDP-diacylglycerol => Phosphatidylglycerophosphate. CDP-diacylglycerol + sn-Glycerol 3-phosphate <=> CMP + Phosphatidylglycerophosphate (R01801, EC 2.7.8.5). Catalysed by CDP-diacylglycerol---glycerol-3-phosphate 3-phosphatidyltransferase: B4966_05980.
- Phosphatidylglycerophosphate => Phosphatidylglycerol. Phosphatidylglycerophosphate + H2O <=> Phosphatidylglycerol + Orthophosphate (R02029, EC 3.1.3.27). Catalysed by phosphatidylglycerophosphatase A: B4966_14295; phosphatidylglycerophosphatase C: B4966_13525.
- Phosphatidylglycerol => Cardiolipin. 2 Phosphatidylglycerol <=> Cardiolipin + Glycerol (R07390, EC 2.7.8.-). Catalysed by cardiolipin synthase A/B: B4966_02755.

Modules complete in this genome:
- Phosphatidylethanolamine (PE) biosynthesis, PA => PS => PE (M00093)
